Organism: Saccharum spontaneum

Inferred computationally, by protein orthology, from the curated rice pathway; names of forms and residue numbers follow that pathway's proteins.

Steps in order:

(1) Glucosamine--fructose-6-phosphate aminotransferase (isomerizing)
Fru(6)P + L-Gln -> L-Glu + GlcN6P
Takes place in: cytosol
Catalysed by: Homologues of glucosamine--fructose-6-phosphate aminotransferase 1 (LOC_OS12G03720.1), L-glutamine:D-fructose-6-phosphate transaminase (isomerizing) activity (EC 2.6.1.16)
Where:
  Fru(6)P = beta-D-fructofuranose 6-phosphate(2-)
  L-Gln = L-glutamine zwitterion
  L-Glu = L-glutamate(1-)
  GlcN6P = alpha-D-glucosamine 6-phosphate(1-)
  Homologues of glucosamine--fructose-6-phosphate aminotransferase 1 (LOC_OS12G03720.1) = any of Sspon.07G0019980-1P, Sspon.07G0019980-2B, Sspon.07G0019980-3C
Leads to: step 2

(2) Glucosamine-phosphate N-acetyltransferase
Ac-CoA + GlcN6P -> CoA-SH + AcGlcN6P
Takes place in: cytosol
Catalysed by: glucosamine 6-phosphate N-acetyltransferase, glucosamine 6-phosphate N-acetyltransferase activity (EC 2.3.1.4)
Where:
  Ac-CoA = acetyl-CoA(4-)
  CoA-SH = coenzyme A(4-)
  AcGlcN6P = N-acetyl-D-glucosamine 6-phosphate(2-)
  glucosamine 6-phosphate N-acetyltransferase = any of Sspon.02G0037120-2C, Homologues of glucosamine 6-phosphate N-acetyltransferase (LOC_Os02g48650.1)
  Homologues of glucosamine 6-phosphate N-acetyltransferase (LOC_Os02g48650.1) = any of Sspon.04G0004810-1A, Sspon.04G0004810-2C

Genes (6): Sspon.02G0037120-2C, Sspon.04G0004810-1A, Sspon.04G0004810-2C, Sspon.07G0019980-1P, Sspon.07G0019980-2B, Sspon.07G0019980-3C

Name of the pathway: UDP-N-acetylgalactosamine biosynthesis
Plant Reactome R-SSP-1119386; GO: UDP-N-acetylgalactosamine biosynthetic process (GO:0019277)

Part of: Secondary metabolism